Organism: Callithrix jacchus

Ligands in cell-cell communication lists:
CD47: listed by ConnectomeDB2025; inferred from the human pair; PMID 15294972

Receptor: SIRPA